Organism: Stackebrandtia endophytica. Proteins placed by automatic annotation (unreviewed entries).

Member: N-acetylmuramic acid 6-phosphate etherase (EC 4.2.1.126). Genes: murQ (FB566_2489, A0A543AWJ2)
  N-acetyl-D-muramate 6-phosphate + H2O = N-acetyl-D-glucosamine 6-phosphate + (R)-lactate [RHEA:26410]

Pathway: N-acetylmuramate degradation (amino-sugar metabolism) in Stackebrandtia endophytica.
